Methylglyoxal degradation in Chloebia gouldiae

Class: Secondary metabolite metabolism. Proteins placed by automatic annotation (unreviewed entries).

Sub-pathway: (R)-lactate from methylglyoxal
Step 1 of 2: lactoylglutathione lyase (EC 4.4.1.5). Genes: DV515_00004296 (A0A3L8SRX7)
  (R)-S-lactoylglutathione = methylglyoxal + glutathione [RHEA:19069]
